Organism: Pseudomonas reidholzensis. Proteins placed by automatic annotation (unreviewed entries).

Sub-pathway: glutaryl-CoA from L-lysine
Step 6 of 6: dihydrolipoyllysine-residue succinyltransferase (EC 2.3.1.61). Genes: sucB (CCOS865_03393, A0A383RWT0)
  N(6)-[(R)-dihydrolipoyl]-L-lysyl-[protein] + succinyl-CoA = N(6)-[(R)-S(8)-succinyldihydrolipoyl]-L-lysyl-[protein] + CoA [RHEA:15213]

Pathway: L-lysine degradation via saccharopine pathway (amino-acid degradation) in Pseudomonas reidholzensis.
